Ligand: SEMA4C
Organism: Canis lupus familiaris

Receptors in cell-cell communication lists:
- PLXNB2: listed by ConnectomeDB2025; inferred from the human pair; PMID 21122816